Starch and sucrose metabolism - Rhodoferax aquaticus
KEGG pathway rhg00500
Organism: Rhodoferax aquaticus (Prokaryotes > Bacteria > Betaproteobacteria > Rhodoferax)
Projected from a reference pathway through KEGG orthologs, so not all of it need apply to this organism.
Class: Metabolism > Carbohydrate metabolism

Reactions
  D-Glucose 1-phosphate => UDP-glucose. UTP + D-Glucose 1-phosphate <=> Diphosphate + UDP-glucose (R00289, EC 2.7.7.9). Catalysed by UTP---glucose-1-phosphate uridylyltransferase: EXZ61_10545.
  D-Glucose => D-Glucose 6-phosphate. ATP + D-Glucose <=> ADP + D-Glucose 6-phosphate (R00299, EC 2.7.1.2). Catalysed by glucokinase: EXZ61_18205.
  D-Glucose 6-phosphate <=> D-Fructose 6-phosphate (R00771, EC 5.3.1.9). Catalysed by glucose-6-phosphate isomerase: EXZ61_17105.
  Cellobiose => D-Glucose. Cellobiose + H2O <=> 2 D-Glucose (R00306, EC 3.2.1.21). Catalysed by beta-glucosidase: EXZ61_11720, EXZ61_11725.
  Cellulose => Cellodextrin. Cellulose + H2O <=> Cellulose + Cellodextrin (R11307, EC 3.2.1.4). Catalysed by endoglucanase: EXZ61_03690.
  Cellodextrin => Cellobiose + D-Glucose. Cellodextrin + (n-2) H2O <=> (n-2) D-Glucose + Cellobiose (R02887, EC 3.2.1.21). Catalysed by beta-glucosidase: EXZ61_11720, EXZ61_11725.
  Cellodextrin <=> Cellobiose (R11308, EC 3.2.1.4). Catalysed by endoglucanase: EXZ61_03690.
  Maltose => D-Glucose. Maltose + H2O <=> 2 D-Glucose (R00028, EC 3.2.1.20). Catalysed by alpha-glucosidase: EXZ61_07020, EXZ61_18395.
  Sucrose => D-Glucose + D-Fructose. Sucrose + H2O <=> D-Fructose + D-Glucose (R00801, EC 3.2.1.20). Catalysed by alpha-glucosidase: EXZ61_07020, EXZ61_18395.
  D-Fructose => D-Fructose 6-phosphate. ATP + D-Fructose <=> ADP + D-Fructose 6-phosphate (R00760, EC 2.7.1.4). Catalysed by fructokinase: EXZ61_13860.
  beta-D-Glucoside => D-Glucose. beta-D-Glucoside + H2O <=> D-Glucose + ROH (R03527, EC 3.2.1.21). Catalysed by beta-glucosidase: EXZ61_11720, EXZ61_11725.
